IMP biosynthesis via salvage pathway in Colletotrichum salicis

Class: Purine metabolism. Proteins placed by automatic annotation (unreviewed entries).

Other members. Genes: CSAL01_01222 (A0A135UQI4)
